Organism: Nocardioides humilatus. Proteins placed by automatic annotation (unreviewed entries).

Sub-pathway: S-adenosyl-L-methionine from L-methionine
Step 1 of 1: methionine adenosyltransferase (EC 2.5.1.6). Genes: metK (F0U44_21595, A0A5B1L554)
  L-methionine + ATP + H2O = S-adenosyl-L-methionine + phosphate + diphosphate [RHEA:21080]

Pathway: S-adenosyl-L-methionine biosynthesis (amino-acid biosynthesis) in Nocardioides humilatus.
